Organism: Nocardioides gansuensis. Proteins placed by automatic annotation (unreviewed entries).

Sub-pathway: 4-amino-2-methyl-5-diphosphomethylpyrimidine from 5-amino-1-(5-phospho-D-ribosyl)imidazole
Step 2 of 3: hydroxymethylpyrimidine kinase (EC 2.7.1.49); phosphooxymethylpyrimidine kinase (EC 2.7.4.7). Genes: DDE18_16690 (A0A2T8F7F3)
  4-amino-5-hydroxymethyl-2-methylpyrimidine + ATP = 4-amino-2-methyl-5-(phosphooxymethyl)pyrimidine + ADP + H(+) [RHEA:23096]
  4-amino-2-methyl-5-(phosphooxymethyl)pyrimidine + ATP = 4-amino-2-methyl-5-(diphosphooxymethyl)pyrimidine + ADP [RHEA:19893]

Sub-pathway: thiamine phosphate from 4-amino-2-methyl-5-diphosphomethylpyrimidine and 4-methyl-5-(2-phosphoethyl)-thiazole
Step 1 of 1: thiamine phosphate synthase (EC 2.5.1.3). Genes: thiE (DDE18_16715, A0A2T8F7G5)
  4-methyl-5-(2-phosphooxyethyl)-thiazole + 4-amino-2-methyl-5-(diphosphooxymethyl)pyrimidine + H(+) = thiamine phosphate + diphosphate [RHEA:22328]
  2-(2-carboxy-4-methylthiazol-5-yl)ethyl phosphate + 4-amino-2-methyl-5-(diphosphooxymethyl)pyrimidine + 2 H(+) = thiamine phosphate + CO2 + diphosphate [RHEA:47848]
  2-[(2R,5Z)-2-carboxy-4-methylthiazol-5(2H)-ylidene]ethyl phosphate + 4-amino-2-methyl-5-(diphosphooxymethyl)pyrimidine + 2 H(+) = thiamine phosphate + CO2 + diphosphate [RHEA:47844]

Sub-pathway: thiamine diphosphate from thiamine phosphate
Step 1 of 1: thiamine-phosphate kinase (EC 2.7.4.16). Genes: thiL (DDE18_09610, A0A2T8FAA9)
  thiamine phosphate + ATP = thiamine diphosphate + ADP [RHEA:15913]

Not placed at a step:
Member: phosphomethylpyrimidine synthase (EC 4.1.99.17). Genes: thiC (DDE18_16685, A0A2T8F7D9)
  5-amino-1-(5-phospho-beta-D-ribosyl)imidazole + S-adenosyl-L-methionine = 4-amino-2-methyl-5-(phosphooxymethyl)pyrimidine + CO + 5'-deoxyadenosine + formate + L-methionine + 3 H(+) [RHEA:24840]
Member: thiazole synthase (EC 2.8.1.10). Genes: thiG (DDE18_16700, A0A2T8F7J3)
  [ThiS sulfur-carrier protein]-C-terminal-Gly-aminoethanethioate + 2-iminoacetate + 1-deoxy-D-xylulose 5-phosphate = [ThiS sulfur-carrier protein]-C-terminal Gly-Gly + 2-[(2R,5Z)-2-carboxy-4-methylthiazol-5(2H)-ylidene]ethyl phosphate + 2 H2O + H(+) [RHEA:26297]

Pathway: thiamine diphosphate biosynthesis (cofactor biosynthesis) in Nocardioides gansuensis.
